1-deoxy-D-xylulose 5-phosphate biosynthesis in Ancylobacter tetraedralis

Class: Metabolic intermediate biosynthesis. Proteins placed by automatic annotation (unreviewed entries).

Sub-pathway: 1-deoxy-D-xylulose 5-phosphate from D-glyceraldehyde 3-phosphate and pyruvate
Step 1 of 1: 1-deoxy-D-xylulose-5-phosphate synthase (EC 2.2.1.7). Genes: dxs (FHS55_003793, A0A839ZEX9)
  D-glyceraldehyde 3-phosphate + pyruvate + H(+) = 1-deoxy-D-xylulose 5-phosphate + CO2 [RHEA:12605]
